MapMan bin: Amino acid metabolism > biosynthesis > glutamate family > glutamate-derived amino acids > arginine > argininosuccinate synthetase
Species: Prasinoderma coloniale
Database: MapMan bin assignment (PLAZA 5.0)
Identifier: 4.1.1.1.2.3
Parent bin: Amino acid metabolism > biosynthesis > glutamate family > glutamate-derived amino acids > arginine

Genes assigned to this bin (1):
- PRCOL_00001450
